Organism: Aspergillus alliaceus. Proteins placed by automatic annotation (unreviewed entries).

Member: purine-nucleoside phosphorylase (EC 2.4.2.1). Genes: ETB97_012908 (A0A5N7C483)
  a purine D-ribonucleoside + phosphate = a purine nucleobase + alpha-D-ribose 1-phosphate [RHEA:19805]

Pathway: purine nucleoside salvage (purine metabolism) in Aspergillus alliaceus.
